Glycolysis in Hymenobacter edaphi

Class: Carbohydrate degradation. Proteins placed by automatic annotation (unreviewed entries).

Sub-pathway: D-glyceraldehyde 3-phosphate and glycerone phosphate from D-glucose
Step 2 of 4: glucose-6-phosphate isomerase (EC 5.3.1.9). Genes: pgi (DLM85_06565, A0A328BVE0)
  alpha-D-glucose 6-phosphate = beta-D-fructose 6-phosphate [RHEA:11816]
Step 3 of 4: 6-phosphofructokinase (EC 2.7.1.11). Genes: pfkA (DLM85_06670, A0A328BT98)
  beta-D-fructose 6-phosphate + ATP = beta-D-fructose 1,6-bisphosphate + ADP + H(+) [RHEA:16109]
Step 4 of 4: fructose-bisphosphate aldolase (EC 4.1.2.13). Genes: DLM85_13495 (A0A328BF90)
  beta-D-fructose 1,6-bisphosphate = D-glyceraldehyde 3-phosphate + dihydroxyacetone phosphate [RHEA:14729]

Sub-pathway: D-glyceraldehyde 3-phosphate from glycerone phosphate
Step 1 of 1: triose-phosphate isomerase (EC 5.3.1.1). Genes: tpiA (DLM85_10445, A0A328BHM7)
  D-glyceraldehyde 3-phosphate = dihydroxyacetone phosphate [RHEA:18585]

Sub-pathway: pyruvate from D-glyceraldehyde 3-phosphate
Step 2 of 5: phosphoglycerate kinase (EC 2.7.2.3). Genes: pgk (DLM85_15965, A0A328BHP9)
  (2R)-3-phosphoglycerate + ATP = (2R)-3-phospho-glyceroyl phosphate + ADP [RHEA:14801]
Step 3 of 5: phosphoglycerate mutase (2,3-diphosphoglycerate-dependent) (EC 5.4.2.11); phosphoglycerate mutase (2,3-diphosphoglycerate-independent) (EC 5.4.2.12). Genes: gpmI (DLM85_22830, A0A328B7T4), gpmA (DLM85_03870, A0A328BTS0)
  (2R)-2-phosphoglycerate = (2R)-3-phosphoglycerate [RHEA:15901]
Step 4 of 5: phosphopyruvate hydratase (EC 4.2.1.11). Genes: eno (DLM85_11310, A0A328BI40)
  (2R)-2-phosphoglycerate = phosphoenolpyruvate + H2O [RHEA:10164]
Step 5 of 5: pyruvate kinase (EC 2.7.1.40). Genes: pyk (DLM85_13445, A0A328BF79)
  pyruvate + ATP = phosphoenolpyruvate + ADP + H(+) [RHEA:18157]
